# Solute transport > channels > VIC superfamily > voltage-gated potassium cation channel (TPK/KCO)

Organism: Trifolium pratense
Source: MapMan bin assignment (PLAZA 5.0)

Genes assigned to this bin (6):
- TPR.G12674
- TPR.G2497
- TPR.G27570
- TPR.G40761
- TPR.G5941
- TPR.G8582

Identifier: 24.3.2.3
Parent bin: Solute transport > channels > VIC superfamily
